Pyruvate fermentation to lactate in Stylophora pistillata

Class: Fermentation. Proteins placed by automatic annotation (unreviewed entries).

Sub-pathway: (S)-lactate from pyruvate
Step 1 of 1: L-lactate dehydrogenase (EC 1.1.1.27). Genes: ImpL3 (AWC38_SpisGene14728, A0A2B4RVF8)
  (S)-lactate + NAD(+) = pyruvate + NADH + H(+) [RHEA:23444]
